Organism: Zoysia japonica ssp. nagirizaki
Source: MapMan bin assignment (PLAZA 5.0)

Genes assigned to this bin (1):
- Zjn_sc00002.1.g11480.1.am.mkhc

MapMan bin: Protein biosynthesis > aminoacyl-tRNA synthetase activities > serine-tRNA ligase
Identifier: 17.2.18
Parent bin: Protein biosynthesis > aminoacyl-tRNA synthetase activities
